1-deoxy-D-xylulose 5-phosphate biosynthesis in Rufibacter radiotolerans

Class: Metabolic intermediate biosynthesis. Proteins placed by automatic annotation (unreviewed entries).

Sub-pathway: 1-deoxy-D-xylulose 5-phosphate from D-glyceraldehyde 3-phosphate and pyruvate
Step 1 of 1: 1-deoxy-D-xylulose-5-phosphate synthase (EC 2.2.1.7). Genes: dxs (TH63_00615, A0A0H4W208)
  D-glyceraldehyde 3-phosphate + pyruvate + H(+) = 1-deoxy-D-xylulose 5-phosphate + CO2 [RHEA:12605]
